Hexose metabolism in Vagococcus lutrae LBD1

Class: Carbohydrate metabolism. Proteins placed by automatic annotation (unreviewed entries).

Member: aldose 1-epimerase (EC 5.1.3.3). Genes: T233_00676 (V6Q4G6)
  alpha-D-glucose = beta-D-glucose [RHEA:10264]
